Organism: Petunia axillaris
Source: MapMan bin assignment (PLAZA 5.0)

Genes assigned to this bin (8):
Peaxi162Scf00270g00089, Peaxi162Scf00237g00002, Peaxi162Scf00160g01234, Peaxi162Scf01164g00024, Peaxi162Scf00092g00152, Peaxi162Scf00030g00252, Peaxi162Scf00041g01724, Peaxi162Scf00569g00012

MapMan bin: Cell wall organisation > cell wall proteins > hydroxyproline-rich glycoprotein activities > arabinogalactan-protein activities > classical arabinogalactan protein
Identifier: 21.4.1.1.1
Parent bin: Cell wall organisation > cell wall proteins > hydroxyproline-rich glycoprotein activities > arabinogalactan-protein activities
